One subsystem of AGORA2 Acinetobacter lwoffii SH145, a genome-scale metabolic model of Acinetobacter lwoffii SH145, version 2.01: 39 reactions and 64 genes.

1. 3-hydroxyisobutyryl-CoA hydrolase, EC 3.1.2.4
   (S)-3-Hydroxyisobutyryl-CoA + H2O → 3-hydroxy-2-methylpropanoate + CoA + H+  (cytosol)
   Genes: (HMPREF0017_RS02635 or HMPREF0017_RS08090) or (HMPREF0017_RS08090 or HMPREF0017_RS02635)
   MetaNetX MNXR32754

2. 3 hydroxyisobutyrate dehydrogenase, EC 1.1.1.31
   3-hydroxy-2-methylpropanoate + NAD+ → 2-methyl-3-oxopropanoate + H+ + NADH  (cytosol)
   Genes: (HMPREF0017_RS08110 or WP_004280285.1 or WP_004278703.1 or HMPREF0017_RS01990 or HMPREF0017_RS06050) or (HMPREF0017_RS02270 or HMPREF0017_RS01695 or HMPREF0017_RS08200 or WP_004281702.1 or WP_004280949.1 or WP_004280306.1 or HMPREF0017_RS13505 or HMPREF0017_RS10410) or (WP_004280285.1 or HMPREF0017_RS08110 or HMPREF0017_RS01990 or HMPREF0017_RS06050 or WP_004278703.1)
   MetaNetX MNXR2960

3. methylmalonate-semialdehyde dehydrogenase, EC 1.2.1.27
   2-methyl-3-oxopropanoate + CoA + NAD+ → CO2 + NADH + Propanoyl-CoA  (cytosol)
   Genes: HMPREF0017_RS08115
   MetaNetX MNXR3609

4. acyl-CoA dehydrogenase (Isobutiryl-CoA), EC 1.3.8.1
   2 isobutyryl-CoA(4-) + O2 → 2 2-Methylprop-2-enoyl-CoA + 2 H2O  (cytosol)
   Genes: HMPREF0017_RS08250 or HMPREF0017_RS02265 or HMPREF0017_RS08810 or HMPREF0017_RS08100 or WP_004278771.1 or HMPREF0017_RS06060
   MetaNetX MNXR428

5. 2-Methylpropanoyl-coa[c]:(acceptor) 2,3-oxidoreductase, EC 1.3.8.1, 1.3.8.7, 1.3.99.12
   FAD + isobutyryl-CoA(4-) ⇌ 2-Methylprop-2-enoyl-CoA + FADH2  (cytosol)
   Genes: HMPREF0017_RS08815
   MetaNetX MNXR81485

6. L-2-aminohexanedioate:L-cysteine:L-valine ligase (AMP-forming, valine-inverting)
   L-2-aminoadipate(1-) + 3 ATP + L-cysteine + H2O + L-valine ⇌ 3 AMP + delta(L-2-Aminoadipyl)-L-cysteinyl-D-valine + 3 H+ + 3 Diphosphate  (cytosol)
   Genes: WP_004281308.1

7. dihydroxy-acid dehydratase (2,3-dihydroxy-3-methylbutanoate), EC 4.2.1.9
   (R)-2,3-Dihydroxy-3-methylbutanoate → 3-methyl-2-oxobutanoate + H2O  (cytosol)
   Genes: 575588.3.1950.peg or 575588.3.1954.peg
   MetaNetX MNXR68691

8. 3-methyl-2-oxobutanoate synthase, EC 2.3.3.13, 4.1.3.12
   3-Carboxy-3-hydroxy-4-methylpentanoate + CoA + H+ ⇌ 3-methyl-2-oxobutanoate + Acetyl-CoA + H2O  (cytosol)
   Genes: 575588.3.304.peg
   MetaNetX MNXR3135

9. Valine Transaminase, EC 2.6.1.42, 2.6.1.6
   2-Oxoglutarate + L-valine ⇌ 3-methyl-2-oxobutanoate + L-glutamate  (cytosol)
   Genes: 575588.3.233_18.peg
   KEGG R01214; MetaNetX MNXR96230

10. Isoleucine Transaminase, EC 2.6.1.42
   2-Oxoglutarate + L-isoleucine ⇌ 3-methyl-2-oxopentanoate + L-glutamate  (cytosol)
   Genes: 575588.3.233_18.peg
   Rhea 24804; KEGG R02199; MetaNetX MNXR96228

11. 2-oxoisovalerate dehydrogenase (acylating; 3-methyl-2-oxopentanoate), EC 1.2.1.25
   3-methyl-2-oxopentanoate + CoA + NAD+ → 2-methylbutanoyl-CoA(4-) + CO2 + NADH  (cytosol)
   MetaNetX MNXR79602

12. (S)-2-methylbutanoyl-coa[c]:acceptor 2,3-oxidoreductase, EC 1.3.8.1, 1.3.8.7, 1.3.99.12
   2-methylbutanoyl-CoA(4-) + FAD ⇌ 2-methylcrotonoyl-CoA(4-) + FADH2  (cytosol)
   Genes: HMPREF0017_RS08815
   MetaNetX MNXR81481

13. (S)-2-methylbutanoyl-CoA:oxygen 2,3-oxidoreductase, EC 1.3.8.1
   2 2-methylbutanoyl-CoA(4-) + O2 → 2 2-methylcrotonoyl-CoA(4-) + 2 H2O  (cytosol)
   Genes: (HMPREF0017_RS03185 or HMPREF0017_RS08685 or HMPREF0017_RS12475) or (WP_004278771.1 or HMPREF0017_RS08100 or HMPREF0017_RS08810 or HMPREF0017_RS08250 or HMPREF0017_RS02265 or HMPREF0017_RS06060)
   MetaNetX MNXR79601

14. Leucine Transaminase, EC 2.6.1.42, 2.6.1.6, 2.6.1.67
   2-Oxoglutarate + L-leucine ⇌ 4-methyl-2-oxopentanoate + L-glutamate  (cytosol)
   Genes: 575588.3.233_18.peg
   Rhea 18324; KEGG R01090; MetaNetX MNXR96229

15. 2-oxoisovalerate dehydrogenase (acylating; 4-methyl-2-oxopentaoate), EC 1.2.1.25
   4-methyl-2-oxopentanoate + CoA + NAD+ ⇌ CO2 + Isovaleryl-CoA + NADH  (cytosol)
   MetaNetX MNXR3955

16. 3-Methylbutanoyl-CoA:(acceptor) 2,3-oxidoreductase, EC 1.3.8.4
   FAD + Isovaleryl-CoA ⇌ 3-methylbut-2-enoyl-CoA(4-) + FADH2  (cytosol)
   Genes: WP_004280119.1 or HMPREF0017_RS07535
   MetaNetX MNXR81484

17. Methylcrotonyl-CoA carboxylase, EC 6.4.1.4
   3-methylbut-2-enoyl-CoA(4-) + ATP + Bicarbonate ⇌ trans-3-methylglutaconyl-CoA(5-) + ADP + H+ + phosphate  (cytosol)
   Genes: HMPREF0017_RS07550 or (HMPREF0017_RS07540 and unknown gene)
   MetaNetX MNXR3438

18. (S)-3-Hydroxy-3-methylglutaryl-CoA hydro-lyase, EC 4.2.1.18
   Hydroxymethylglutaryl-CoA ⇌ trans-3-methylglutaconyl-CoA(5-) + H2O  (cytosol)
   Genes: HMPREF0017_RS07545 or HMPREF0017_RS07545
   MetaNetX MNXR3519

19. (2R,3S)-3-methylmalate:NAD+ oxidoreductase
   D-erythro-3-Methylmalate + NAD+ → 2-Oxobutanoate + CO2 + NADH  (cytosol)
   Genes: 575588.3.40.peg

20. (S)-2-Aceto-2-hydroxybutanoate pyruvate-lyase (carboxylating), EC 2.2.1.6
   2-Oxobutanoate + Hydroxy ethyl Thiamin diphosphate ⇌ (S)-2-Aceto-2-hydroxybutanoate + Thiamine diphosphate  (cytosol)
   Genes: 575588.3.266_7.peg or 575588.3.267_6.peg
   MetaNetX MNXR79679

21. (S)-2-Aceto-2-hydroxybutanoate isomerase, EC 1.1.1.86, 5.4.99.3
   (S)-2-Aceto-2-hydroxybutanoate ⇌ (R)-3-Hydroxy-3-methyl-2-oxopentanoate  (cytosol)
   Genes: (WP_004278368.1 or HMPREF0017_RS00500) or (WP_004278368.1 or HMPREF0017_RS00500)
   MetaNetX MNXR76597

22. (R)-2,3-Dihydroxy-3-methylpentanoate:NADP+ oxidoreductase, EC 1.1.1.86
   (R)-2,3-Dihydroxy-3-methylpentanoate + NADP+ ⇌ (R)-3-Hydroxy-3-methyl-2-oxopentanoate + H+ + NADPH  (cytosol)
   Genes: (WP_004278368.1 or HMPREF0017_RS00500) or (HMPREF0017_RS00500 or WP_004278368.1)
   MetaNetX MNXR83171

23. ketol-acid reductoisomerase (2-Acetolactate), EC 1.1.1.86
   (S)-2-Aceto-2-hydroxybutanoate + H+ + NADPH ⇌ (R)-2,3-Dihydroxy-3-methylpentanoate + NADP+  (cytosol)
   Genes: 575588.3.265.peg

24. Dihydroxy-acid dehydratase (2,3-dihydroxy-3-methylpentanoate), EC 4.2.1.9
   (R)-2,3-Dihydroxy-3-methylpentanoate → 3-methyl-2-oxopentanoate + H2O  (cytosol)
   Genes: 575588.3.1950.peg or 575588.3.1954.peg
   MetaNetX MNXR79704

25. pyruvatethiamin diphosphate acetaldehydetransferase, EC 2.2.1.6
   H+ + Pyruvate + Thiamine diphosphate → CO2 + Hydroxy ethyl Thiamin diphosphate  (cytosol)
   Genes: (HMPREF0017_RS00510 and (ilvN or HMPREF0017_RS00505)) or HMPREF0017_RS12005 or PYW33_RS12980
   MetaNetX MNXR73600

26. 2-Acetolactate pyruvate-lyase (carboxylating), EC 2.2.1.6
   (S)-2-Acetolactate + Thiamine diphosphate ⇌ Hydroxy ethyl Thiamin diphosphate + Pyruvate  (cytosol)
   Genes: 575588.3.266_7.peg or 575588.3.267_6.peg
   MetaNetX MNXR70454

27. acetolactate synthase, EC 2.2.1.6
   H+ + 2 Pyruvate → (S)-2-Acetolactate + CO2  (cytosol)
   Genes: PYW33_RS12980
   MetaNetX MNXR68259

28. (S)-2-Acetolactate isomerase, EC 5.4.99.3, 1.1.1.86
   (S)-2-Acetolactate ⇌ 2-Oxo-3-hydroxyisovalerate  (cytosol)
   Genes: 575588.3.265.peg
   MetaNetX MNXR74397

29. ketol-acid reductoisomerase (2,3-dihydroxy-3-methylbutanoate), EC 1.1.1.86
   (R)-2,3-Dihydroxy-3-methylbutanoate + NADP+ ⇌ 2-Oxo-3-hydroxyisovalerate + H+ + NADPH  (cytosol)
   Genes: 575588.3.265.peg
   MetaNetX MNXR74267

30. ketol-acid reductoisomerase (2,3-dihydroxy-3-methylbutanoate), EC 1.1.1.86
   (R)-2,3-Dihydroxy-3-methylbutanoate + NADP+ ⇌ (S)-2-Acetolactate + H+ + NADPH  (cytosol)
   Genes: 575588.3.265.peg
   MetaNetX MNXR69294

31. Lipoamide synthase, EC 1.2.4.1
   S-Acetyldihydrolipoamide + Thiamine diphosphate → Hydroxy ethyl Thiamin diphosphate + lipoamide  (cytosol)
   Genes: HMPREF0017_RS12005
   MetaNetX MNXR79609

32. 3-isopropylmalate dehydrogenase (EC 1.1.1.85)
   3-Carboxy-2-hydroxy-4-methylpentanoate + NAD+ ⇌ 3-Carboxy-4-methyl-2-oxopentanoate + H+ + NADH  (cytosol)
   Genes: 575588.3.40.peg
   MetaNetX MNXR3132

33. 2-Oxo-4-methyl-3-carboxypentanoate decarboxylation, EC 1.1.1.85
   3-Carboxy-4-methyl-2-oxopentanoate + H+ → 4-methyl-2-oxopentanoate + CO2  (cytosol)
   MetaNetX MNXR3962

34. 3-isopropylmalate dehydratase, EC 4.2.1.33
   3-Carboxy-2-hydroxy-4-methylpentanoate ⇌ 2-Isopropylmaleate + H2O  (cytosol)
   Genes: 575588.3.42_16.peg or 575588.3.43_15.peg
   MetaNetX MNXR3134

35. 2-isopropylmalate hydratase, EC 4.2.1.33
   2-Isopropylmaleate + H2O ⇌ 3-Carboxy-3-hydroxy-4-methylpentanoate  (cytosol)
   Genes: 575588.3.42_16.peg or 575588.3.43_15.peg
   MetaNetX MNXR3133

36. 2-Methylacetyl-CoA thiolase, EC 2.3.1.16
   2-methylacetoacetyl-CoA(4-) + CoA → Acetyl-CoA + Propanoyl-CoA  (cytosol)
   Genes: HMPREF0017_RS02470 or HMPREF0017_RS08535 or HMPREF0017_RS13540 or HMPREF0017_RS01700 or HMPREF0017_RS13510
   MetaNetX MNXR342

37. (2R,3S)-2-methylmalyl-CoA hydro-lyase (2-methylfumaryl-CoA-forming)
   L-erythro-3-Methylmalyl-CoA ⇌ H2O + H+ + Mesaconyl-CoA  (cytosol)
   Genes: WP_004281647.1 or HMPREF0017_RS03620 or HMPREF0017_RS08095 or WP_004280301.1 or WP_004280280.1 or WP_004280307.1 or HMPREF0017_RS01695 or HMPREF0017_RS08175 or WP_004280123.1 or WP_004279187.1 or HMPREF0017_RS13205

38. methylmalonate-semialdehyde dehydrogenase (malonic semialdehyde), EC 1.2.1.27
   CoA + 3-oxopropanoate + NAD+ → Acetyl-CoA + CO2 + NADH  (cytosol)
   Genes: HMPREF0017_RS08115
   MetaNetX MNXR3607

39. 3-oxoacid CoA-transferase (Succinyl-CoA: acetoacetate), EC 2.8.3.5
   Acetoacetate + Succinyl-CoA → Acetoacetyl-CoA + Succinate  (cytosol)

Genes: WP_004278368.1, HMPREF0017_RS00500, HMPREF0017_RS08815, HMPREF0017_RS02635, HMPREF0017_RS08090, 575588.3.304.peg, 575588.3.266_7.peg, 575588.3.267_6.peg, PYW33_RS12980, HMPREF0017_RS00510, ilvN, HMPREF0017_RS00505, HMPREF0017_RS12005, HMPREF0017_RS03185, HMPREF0017_RS08685, HMPREF0017_RS12475, WP_004278771.1, HMPREF0017_RS08100, HMPREF0017_RS08810, HMPREF0017_RS08250, HMPREF0017_RS02265, HMPREF0017_RS06060, WP_004280119.1, HMPREF0017_RS07535, WP_004281308.1, 575588.3.265.peg, 575588.3.1950.peg, 575588.3.1954.peg, HMPREF0017_RS08110, WP_004280285.1, WP_004278703.1, HMPREF0017_RS01990, HMPREF0017_RS06050, HMPREF0017_RS02270, HMPREF0017_RS01695, HMPREF0017_RS08200, WP_004281702.1, WP_004280949.1, WP_004280306.1, HMPREF0017_RS13505, HMPREF0017_RS10410, 575588.3.233_18.peg, 575588.3.40.peg, 575588.3.42_16.peg, 575588.3.43_15.peg, HMPREF0017_RS02470, HMPREF0017_RS08535, HMPREF0017_RS13540, HMPREF0017_RS01700, HMPREF0017_RS13510, HMPREF0017_RS07550, HMPREF0017_RS07540, HMPREF0017_RS07545, WP_004281647.1, HMPREF0017_RS03620, HMPREF0017_RS08095, WP_004280301.1, WP_004280280.1, WP_004280307.1, HMPREF0017_RS08175, WP_004280123.1, WP_004279187.1, HMPREF0017_RS13205, HMPREF0017_RS08115

Subsystem: Valine, leucine, and isoleucine metabolism